Organism: Piromyces finnis. Proteins placed by automatic annotation (unreviewed entries).

Sub-pathway: CTP from cytidine
Step 1 of 3: uridine/cytidine kinase (EC 2.7.1.48). Genes: BCR36DRAFT_352237 (A0A1Y1VB19)
  uridine + ATP = UMP + ADP + H(+) [RHEA:16825]
  cytidine + ATP = CMP + ADP + H(+) [RHEA:24674]

Pathway: CTP biosynthesis via salvage pathway (pyrimidine metabolism) in Piromyces finnis.
